Ascorbate and aldarate metabolism - Paracoccus ferrooxidans
KEGG pathway pfeo00053
Organism: Paracoccus ferrooxidans (Prokaryotes > Bacteria > Alphaproteobacteria > Paracoccus)
Genes are placed on KEGG's reference pathway by orthology. The organism may not use every step.
Class: Metabolism > Carbohydrate metabolism

Reactions:
  L-Galactose => L-Galactono-1,4-lactone. L-Galactose + NAD+ <=> L-Galactono-1,4-lactone + NADH + H+ (R07675, EC 1.1.1.122). Catalysed by D-threo-aldose 1-dehydrogenase: E3U26_14115.
  D-Glucuronolactone <=> D-Glucarate. D-Glucuronolactone + NAD+ + 2 H2O <=> D-Glucarate + NADH + H+ (R02957, EC 1.2.1.3). Catalysed by aldehyde dehydrogenase (NAD+): E3U26_01460, E3U26_07750, E3U26_08690, E3U26_19110, E3U26_19400, E3U26_21440.
  2,5-Dioxopentanoate <=> 2-Oxoglutarate. 2,5-Dioxopentanoate + NADP+ + H2O <=> 2-Oxoglutarate + NADPH + H+ (R00264, EC 1.2.1.26, 1.2.1.3). Catalysed by aldehyde dehydrogenase (NAD+): E3U26_01460, E3U26_07750, E3U26_08690, E3U26_19110, E3U26_19400, E3U26_21440; 2,5-dioxopentanoate dehydrogenase: E3U26_12565.
  L-Arabinonate <=> 2-Dehydro-3-deoxy-L-arabinonate. L-Arabinonate <=> 2-Dehydro-3-deoxy-L-arabinonate + H2O (R02522, EC 4.2.1.25). Catalysed by L-arabonate dehydrase: E3U26_22735.
